Malonyl-CoA biosynthesis in Mycobacterium botniense

Class: Lipid metabolism. Proteins placed by automatic annotation (unreviewed entries).

Sub-pathway: malonyl-CoA from acetyl-CoA
Step 1 of 1: biotin carboxylase (EC 6.3.4.14). Genes: MBOT_37610 (A0A7I9Y2U6)
  N(6)-biotinyl-L-lysyl-[protein] + hydrogencarbonate + ATP = N(6)-carboxybiotinyl-L-lysyl-[protein] + ADP + phosphate + H(+) [RHEA:13501]
